Organism: Homo sapiens
Evidence: text mining, prediction, high-throughput screens or automatic expansion of pathway diagrams; not curated as such by hand

Text-mined or predicted regulation:
1. STAT1 (Signal transducer and activator of transcription 1-alpha/beta) regulates transcription of [this gene product] [ARACNe-GTEx, PAZAR, DoRothEA confidence D; PMID 17558387]
2. Transcription factors without a cited paper, each regulates transcription of [this gene product]: CEBPA [ARACNe-GTEx, PAZAR, DoRothEA confidence D]; E2F1, E2F4, ETS1, FOXA1, GATA2, GATA3, HNF4A, TFAP2C [PAZAR, DoRothEA confidence D]; ESR2 [ReMap, DoRothEA confidence D]

Target: SUCLA2
Identifier: Q9P2R7
Protein name: Succinate--CoA ligase [ADP-forming] subunit beta, mitochondrial